Organism: Candidatus Ishikawaella capsulata Mpkobe. Proteins placed by automatic annotation (unreviewed entries).

Sub-pathway: 1-deoxy-D-xylulose 5-phosphate from D-glyceraldehyde 3-phosphate and pyruvate
Step 1 of 1: 1-deoxy-D-xylulose-5-phosphate synthase (EC 2.2.1.7). Genes: dxs (ICMP_353, C5WD00)
  D-glyceraldehyde 3-phosphate + pyruvate + H(+) = 1-deoxy-D-xylulose 5-phosphate + CO2 [RHEA:12605]

Pathway: 1-deoxy-D-xylulose 5-phosphate biosynthesis (metabolic intermediate biosynthesis) in Candidatus Ishikawaella capsulata Mpkobe.
